Organism: Microbacterium proteolyticum. Proteins placed by automatic annotation (unreviewed entries).

Sub-pathway: FAD from FMN
Step 1 of 1: FAD synthase (EC 2.7.7.2); riboflavin kinase (EC 2.7.1.26). Genes: FHS07_000248 (A0A7W5GDK4)
  FMN + ATP + H(+) = FAD + diphosphate [RHEA:17237]
  riboflavin + ATP = FMN + ADP + H(+) [RHEA:14357]

Pathway: FAD biosynthesis (cofactor biosynthesis) in Microbacterium proteolyticum.
